One subsystem of AGORA2 Bacteroides fragilis ERR2221134, a genome-scale metabolic model of Bacteroides fragilis ERR2221134, version 2.01: 12 reactions and 8 genes.

1. 1-deoxy-D-xylulose 5-phosphate synthase, EC 4.1.3.37
   Glyceraldehyde 3-phosphate + proton + Pyruvate -> Carbon dioxide + 1-deoxy-D-xylulose 5-phosphate  (cytosol)
   Genes: ERR2221134.contigs.RAST.CDS.3237 or ERR2221134.contigs.RAST.CDS.1075

2. 1-deoxy-D-xylulose reductoisomerase, reversible, EC 1.1.1.267
   1-deoxy-D-xylulose 5-phosphate + proton + Nicotinamide adenine dinucleotide phosphate - reduced <-> 2-C-methyl-D-erythritol 4-phosphate + Nicotinamide adenine dinucleotide phosphate  (cytosol)
   Genes: ERR2221134.contigs.RAST.CDS.2699

3. 2-C-methyl-D-erythritol 4-phosphate cytidylyltransferase, EC 2.7.7.60
   2-C-methyl-D-erythritol 4-phosphate + CTP + proton -> 4-(cytidine 5-diphospho)-2-C-methyl-D-erythritol + Diphosphate  (cytosol)
   Genes: ERR2221134.contigs.RAST.CDS.155

4. 4-(cytidine 5-diphospho)-2-C-methyl-D-erythritol kinase, EC 2.7.1.148
   4-(cytidine 5-diphospho)-2-C-methyl-D-erythritol + ATP -> 2-phospho-4-(cytidine 5-diphospho)-2-C-methyl-D-erythritol + ADP + proton  (cytosol)
   Genes: ERR2221134.contigs.RAST.CDS.1454

5. 2-C-methyl-D-erythritol 2,4-cyclodiphosphate synthase, EC 4.6.1.12
   2-phospho-4-(cytidine 5-diphospho)-2-C-methyl-D-erythritol -> 2-C-methyl-D-erythritol 2,4-cyclodiphosphate + CMP  (cytosol)
   Genes: ERR2221134.contigs.RAST.CDS.1538

6. 2C-methyl-D-erythritol 2,4 cyclodiphosphate dehydratase, EC 1.17.7.1
   2-C-methyl-D-erythritol 2,4-cyclodiphosphate + Nicotinamide adenine dinucleotide - reduced -> 1-hydroxy-2-methyl-2-(E)-butenyl 4-diphosphate + Water + Nicotinamide adenine dinucleotide  (cytosol)
   Genes: ERR2221134.contigs.RAST.CDS.389

7. 1-hydroxy-2-methyl-2-(E)-butenyl 4-diphosphate reductase (dmpp), EC 1.17.1.2
   1-hydroxy-2-methyl-2-(E)-butenyl 4-diphosphate + proton + Nicotinamide adenine dinucleotide - reduced -> Dimethylallyl diphosphate + Water + Nicotinamide adenine dinucleotide  (cytosol)
   Genes: ERR2221134.contigs.RAST.CDS.2650

8. 4-hydroxy-3-methylbut-2-enyl diphosphate reductase (NADP), reversible, EC 1.17.1.2
   1-hydroxy-2-methyl-2-(E)-butenyl 4-diphosphate + proton + Nicotinamide adenine dinucleotide phosphate - reduced <-> Dimethylallyl diphosphate + Water + Nicotinamide adenine dinucleotide phosphate  (cytosol)
   Genes: ERR2221134.contigs.RAST.CDS.2650

9. 1-hydroxy-2-methyl-2-(E)-butenyl 4-diphosphate reductase (ipdp), EC 1.17.1.2
   1-hydroxy-2-methyl-2-(E)-butenyl 4-diphosphate + proton + Nicotinamide adenine dinucleotide - reduced -> Water + Isopentenyl diphosphate + Nicotinamide adenine dinucleotide  (cytosol)
   Genes: ERR2221134.contigs.RAST.CDS.2650

10. all-trans-Heptaprenyltransferase, EC 2.5.1.90
   all-trans-Heptaprenyl diphosphate + Isopentenyl diphosphate -> all-trans-Octaprenyl diphosphate + Diphosphate  (cytosol)

11. prenyl transferase, EC 2.5.1.30
   Farnesyl diphosphate + 4 Isopentenyl diphosphate -> all-trans-Heptaprenyl diphosphate + 4 Diphosphate  (cytosol)

12. isopentenyl-diphosphateNAD(P)+ oxidoreductase, EC 1.17.1.2
   1-hydroxy-2-methyl-2-(E)-butenyl 4-diphosphate + proton + Nicotinamide adenine dinucleotide phosphate - reduced -> Water + Isopentenyl diphosphate + Nicotinamide adenine dinucleotide phosphate  (cytosol)
   Genes: ERR2221134.contigs.RAST.CDS.2650

Subsystem: Terpenoid backbone biosynthesis